# Axon guidance - Miniopterus natalensis (Natal long-fingered bat)
KEGG pathway mna04360
Organism: Miniopterus natalensis (Natal long-fingered bat) (Eukaryotes > Animals > Mammals > Chiroptera)
The steps and any description are KEGG's general ones. This genome's genes are matched to them by orthology.
Class: Organismal Systems > Development and regeneration

Interactions and regulation (reference wiring, genes placed by orthology)
- NTNG1 binds LRRC4C.
- NTN1 activates DCC and the complex of DCC + UNC5A group (UNC5A, UNC5C, UNC5D, UNC5B).
- DCC activates PLCG1/PLCG2.
- DCC activates PTK2 by phosphorylation.
- DCC binds NCK1.
- NCK1 binds PAK1 group (PAK1, PAK2, PAK3, PAK4, PAK5, PAK6).
- PTK2 activates FYN and SRC.
- SRC activates RAC1/RAC2/RAC3 and CDC42/107540891 [CDC42].
- CDC42/107540891 [CDC42] activates PAK1 group and ABLIM2/ABLIM3/ABLIM1.
- RAC1/RAC2/RAC3 activates PAK1 group and ABLIM2/ABLIM3/ABLIM1.
- FYN activates RAC1/RAC2/RAC3 and CDC42/107540891 [CDC42].
- FYN inhibits RHOA.
- RHOA activates ROCK1/ROCK2.
- PLCG1/PLCG2 indirectly activates Calcium cation.
- Calcium cation activates PPP3CC group (PPP3CC, PPP3CA, PPP3CB, PPP3R1).
- PPP3CC group activates NFATC2/NFATC3/NFATC4 by dephosphorylation.
- NTNG2 binds LRRC4.
- RGMA activates NEO1.
- NEO1 activates PTK2.
- NEO1 binds ARHGEF12.
- PTK2 indirectly activates RHOA.
- ROCK1/ROCK2 activates MYL5 group (MYL5, MYL9, 107544330 [MYL9], 107535889 [MYL12], 107535890 [MYL12]) by phosphorylation.
- PTK2 activates DCC and UNC5A group by phosphorylation.
- UNC5A group binds PTPN11.
- SRC activates DCC and UNC5A group by phosphorylation.
- EFNA2 group (EFNA2, EFNA3, EFNA1, EFNA4, EFNA5) activates RASA1, FYN and EPHA1 group (EPHA1, EPHA2, EPHA3, EPHA4, EPHA6, EPHA7, EPHA8, 107542475 [EPHA6]).
- EPHA1 group activates ABL1, RASA1 and NGEF.
- NGEF activates RHOA.
- NGEF inhibits RAC1/RAC2/RAC3 and CDC42/107540891 [CDC42].
- RASA1 inhibits HRAS/KRAS/NRAS.
- HRAS/KRAS/NRAS indirectly activates MAPK1/MAPK3.
- ABL1 activates ENAH.
- EFNB2/EFNB1/EFNB3 activates NCK2 and EPHB1 group (EPHB1, EPHB2, EPHB3, EPHB4, EPHB6).
- EFNB2/EFNB1/EFNB3 binds RGS3.
- RGS3 inhibits GNAI1/GNAI2/GNAI3.
- NCK2 activates PTK2.
- EPHB1 group activates ABL1, RASA1 and NGEF.
- CXCL12 activates CXCR4.
- CXCR4 activates GNAI1/GNAI2/GNAI3.
- SLIT1 activates ROBO2 and ROBO1.
- ROBO1 activates SRGAP1/SRGAP3/SRGAP2 and the complex of NCK2 + PAK1 group.
- The complex of NCK2 + PAK1 group activates RAC1/RAC2/RAC3.
- SRGAP1/SRGAP3/SRGAP2 inhibits CDC42/107540891 [CDC42].
- ROBO2 activates SRGAP1/SRGAP3/SRGAP2 and the complex of NCK2 + PAK1 group.
- SLIT2 activates ROBO2 and ROBO1.
- ROBO3 inhibits ROBO1.
- ABL1 activates ENAH, ROBO2 and ROBO1 by phosphorylation.
- PAK1 group binds NCK2.
- SEMA3C group (SEMA3C, SEMA3E, SEMA3F, SEMA3G, SEMA3A, SEMA3D, SEMA3B) activates NRP1.
- L1CAM activates NRP1.
- FES activates PLXNA1 group (PLXNA1, PLXNA2, PLXNA4, PLXNA3) and the complex of DPYSL2 + DPYSL5 by phosphorylation.
- PLXNA1 group activates RAC1/RAC2/RAC3.
- PLXNA1 group binds RND1 and NRP1.
- PAK1 group activates LIMK1/LIMK2 by phosphorylation.
- LIMK1/LIMK2 inhibits CFL1/CFL2 by phosphorylation.
- RND1 inhibits RHOA.
- FYN activates PLXNA1 group and CDK5 by phosphorylation.
- CDK5 activates DPYSL2 by phosphorylation.
- RHOD inhibits RND1.
- RHOD binds PLXNA1 group.
- DPYSL5 binds DPYSL2.
- GSK3B activates DPYSL2 by phosphorylation.
- SEMA4D group (SEMA4D, SEMA4F, SEMA4B, SEMA4G, SEMA4A, SEMA4C) activates PLXNB1/PLXNB2/PLXNB3.
- PLXNB1/PLXNB2/PLXNB3 inhibits RAC1/RAC2/RAC3 and RRAS.
- PLXNB1/PLXNB2/PLXNB3 binds MET, RND1 and ARHGEF12.
- RRAS activates RHOA.
- RHOA indirectly activates RAF1.
- ARHGEF12 activates RHOA.
- RND1 activates RHOA.
- SEMA7A activates PLXNC1 and ITGB1.
- ITGB1 indirectly activates PTK2.
- PTK2 indirectly activates MAPK1/MAPK3.
- SHH activates PTCH1 and BOC.
- PTCH1 activates SMO.
- SMO activates PRKCA.
- SMO indirectly activates Calcium cation.
- Calcium cation activates PRKCA.
- PRKCA activates ILK by phosphorylation.
- BOC activates SMO.
- SMO indirectly activates FYN/SRC by phosphorylation.
- WNT5A/WNT5B activates FZD3 and RYK.
- RYK indirectly activates Calcium cation.
- Calcium cation activates CAMK2D group (CAMK2D, CAMK2A, CAMK2B, CAMK2G).
- FZD3 indirectly activates Calcium cation.
- WNT4 activates FZD3.
- FZD3 indirectly activates PIK3CB group (PIK3CB, PIK3CD, PIK3CA, PIK3R3, PIK3R1, PIK3R2).
- PIK3CB group indirectly activates PDPK1.
- PDPK1 indirectly activates the complex of PRKCZ + PARD6B/PARD6G/PARD6A + PARD3.
- The complex of PRKCZ + PARD6B/PARD6G/PARD6A + PARD3 inhibits GSK3B by phosphorylation.
- BMP7 activates the complex of BMPR1B + BMPR2.
- The complex of BMPR1B + BMPR2 activates LIMK1.
- LIMK1 inhibits CFL1/CFL2 by phosphorylation.
- TRPC1 group (TRPC1, TRPC3, TRPC4, TRPC5, TRPC6) activates BMPR2.
- PPP3CC group activates SSH2/SSH3/SSH1.
- SSH2/SSH3/SSH1 activates CFL1/CFL2 by dephosphorylation.
- PARD3 binds the complex of PRKCZ + PARD6B/PARD6G/PARD6A.

Genes
- WNT4 (107538446): protein Wnt-4 [K00408]
- WNT5A (107530635): protein Wnt-5a [K00444]
- WNT5B (107546464): protein Wnt-5b isoform X1 [K00444]
- PIK3CB (107532628): phosphatidylinositol 4,5-bisphosphate 3-kinase catalytic subunit beta isoform isoform X1 [K00922; EC 2.7.1.153]
- PIK3CD (107538463): phosphatidylinositol 4,5-bisphosphate 3-kinase catalytic subunit delta isoform [K00922; EC 2.7.1.153]
- PIK3CA (107541106): phosphatidylinositol 4,5-bisphosphate 3-kinase catalytic subunit alpha isoform [K00922; EC 2.7.1.153]
- PLCG1 (107542131): 1-phosphatidylinositol 4,5-bisphosphate phosphodiesterase gamma-1 [K01116; EC 3.1.4.11]
- CDK5 (107524907): cyclin-dependent-like kinase 5 [K02090; EC 2.7.11.22]
- FZD3 (107537768): frizzled-3 isoform X1 [K02329]
- PIK3R3 (107526728): phosphatidylinositol 3-kinase regulatory subunit gamma [K02649]
- PIK3R1 (107529317): phosphatidylinositol 3-kinase regulatory subunit alpha isoform X1 [K02649]
- PIK3R2 (107535325): phosphatidylinositol 3-kinase regulatory subunit beta [K02649]
- PRKCA (107538300): protein kinase C alpha type [K02677; EC 2.7.11.13]
- HRAS (107542351): GTPase HRas isoform X1 [K02833]
- GSK3B (107527219): glycogen synthase kinase-3 beta isoform X1 [K03083; EC 2.7.11.26]
- CXCR4 (107531145): C-X-C chemokine receptor type 4 [K04189]
- PARD3 (107525082): partitioning defective 3 homolog [K04237]
- PPP3CC (107536108): serine/threonine-protein phosphatase 2B catalytic subunit gamma isoform isoform X1 [K04348; EC 3.1.3.16]
- PPP3CA (107545505): serine/threonine-protein phosphatase 2B catalytic subunit alpha isoform isoform X1 [K04348; EC 3.1.3.16]
- PPP3CB (107545813): serine/threonine-protein phosphatase 2B catalytic subunit beta isoform isoform X1 [K04348; EC 3.1.3.16]
- RASA1 (107535058): ras GTPase-activating protein 1 [K04352]
- RAF1 (107534729): RAF proto-oncogene serine/threonine-protein kinase [K04366; EC 2.7.11.1]
- MAPK1 (107530451): mitogen-activated protein kinase 1 [K04371; EC 2.7.11.24]
- MAPK3 (107541504): LOW QUALITY PROTEIN: mitogen-activated protein kinase 3 [K04371; EC 2.7.11.24]
- RAC1 (107537599): LOW QUALITY PROTEIN: ras-related C3 botulinum toxin substrate 1 [K04392]
- CDC42 (107538414): cell division control protein 42 homolog isoform X1 [K04393]
- 107540891: cell division control protein 42 homolog [K04393]
- PAK1 (107524443): serine/threonine-protein kinase PAK 1 [K04409; EC 2.7.11.1]
- PAK2 (107527275): serine/threonine-protein kinase PAK 2 [K04410; EC 2.7.11.1]
- RHOA (107529450): transforming protein RhoA [K04513]
- ROCK1 (107535907): rho-associated protein kinase 1 [K04514; EC 2.7.11.39]
- CAMK2D (107527851): calcium/calmodulin-dependent protein kinase type II subunit delta isoform X1 [K04515; EC 2.7.11.17]
- CAMK2A (107535228): calcium/calmodulin-dependent protein kinase type II subunit alpha isoform X1 [K04515; EC 2.7.11.17]
- CAMK2B (107542053): calcium/calmodulin-dependent protein kinase type II subunit beta [K04515; EC 2.7.11.17]
- CAMK2G (107545830): calcium/calmodulin-dependent protein kinase type II subunit gamma isoform X1 [K04515; EC 2.7.11.17]
- GNAI1 (107540752): guanine nucleotide-binding protein G(i) subunit alpha-1 [K04630]
- GNAI2 (107545079): guanine nucleotide-binding protein G(i) subunit alpha-2 [K04630]
- GNAI3 (107545320): guanine nucleotide-binding protein G(k) subunit alpha [K04630]
- BMPR2 (107533955): bone morphogenetic protein receptor type-2 isoform X1 [K04671; EC 2.7.11.30]
- TRPC1 (107537975): short transient receptor potential channel 1 [K04964]
- TRPC3 (107528422): transient receptor potential cation channel subfamily C member 3 [K04966]
- TRPC4 (107533976): transient receptor potential cation channel subfamily C member 4 [K04967]
- TRPC5 (107525837): short transient receptor potential channel 5 [K04968]
- TRPC6 (107532350): transient receptor potential cation channel subfamily C member 6 [K04969]
- MET (107528536): hepatocyte growth factor receptor [K05099; EC 2.7.10.1]
- EPHA1 (107523763): ephrin type-A receptor 1 [K05102; EC 2.7.10.1]
- EPHA2 (107541918): ephrin type-A receptor 2 [K05103; EC 2.7.10.1]
- EPHA3 (107524602): ephrin type-A receptor 3 [K05104; EC 2.7.10.1]
- EPHA4 (107526687): ephrin type-A receptor 4 [K05105; EC 2.7.10.1]
- EPHA6 (107527065): ephrin type-A receptor 6-like [K05107; EC 2.7.10.1]
- 107542475: ephrin type-A receptor 6-like [K05107; EC 2.7.10.1]
- EPHA7 (107526345): ephrin type-A receptor 7 isoform X1 [K05108; EC 2.7.10.1]
- EPHA8 (107538357): ephrin type-A receptor 8 [K05109; EC 2.7.10.1]
- EPHB1 (107546118): ephrin type-B receptor 1 [K05110; EC 2.7.10.1]
- EPHB2 (107538412): LOW QUALITY PROTEIN: ephrin type-B receptor 2 [K05111; EC 2.7.10.1]
- EPHB3 (107543125): ephrin type-B receptor 3 isoform X1 [K05112; EC 2.7.10.1]
- EPHB4 (107540913): ephrin type-B receptor 4 [K05113; EC 2.7.10.1]
- EPHB6 (107523757): ephrin type-B receptor 6 [K05114; EC 2.7.10.1]
- RYK (107546100): tyrosine-protein kinase RYK [K05128; EC 2.7.10.1]
- EFNA2 (107534535): ephrin-A2 [K05462]
- EFNA3 (107543752): ephrin-A3 isoform X1 [K05462]
- EFNA1 (107543913): ephrin-A1 [K05462]
- EFNA4 (107543917): ephrin-A4 isoform X1 [K05462]
- EFNA5 (107544183): ephrin-A5 isoform X1 [K05462]
- EFNB2 (107530191): ephrin-B2 [K05463]
- EFNB1 (107530211): ephrin-B1 [K05463]
- EFNB3 (107544608): ephrin-B3 [K05463]
- FYN (107540684): tyrosine-protein kinase Fyn isoform X1 [K05703; EC 2.7.10.2]
- SRC (107542143): proto-oncogene tyrosine-protein kinase Src [K05704; EC 2.7.10.2]
- ITGB1 (107525073): integrin beta-1 [K05719]
- PTK2 (107533206): focal adhesion kinase 1 isoform X1 [K05725; EC 2.7.10.2]
- PAK3 (107525908): serine/threonine-protein kinase PAK 3 [K05733; EC 2.7.11.1]
- PAK4 (107544471): serine/threonine-protein kinase PAK 4 [K05734; EC 2.7.11.1]
- PAK6 (107543032): serine/threonine-protein kinase PAK 6 [K05735; EC 2.7.11.1]
- PAK5 (107536364): serine/threonine-protein kinase PAK 7 [K05736; EC 2.7.11.1]
- LIMK1 (107526542): LOW QUALITY PROTEIN: LIM domain kinase 1 [K05743; EC 2.7.11.1]
- LIMK2 (107526171): LIM domain kinase 2 isoform X1 [K05744; EC 2.7.11.1]
- ENAH (107543606): protein enabled homolog [K05746]
- CFL1 (107533619): cofilin-1 [K05765]
- CFL2 (107542803): cofilin-2 [K05765]
- SSH2 (107528800): protein phosphatase Slingshot homolog 2 isoform X1 [K05766; EC 3.1.3.16, 3.1.3.48]
- SSH3 (107533556): protein phosphatase Slingshot homolog 3 isoform X1 [K05766; EC 3.1.3.16, 3.1.3.48]
- SSH1 (107533875): LOW QUALITY PROTEIN: protein phosphatase Slingshot homolog 1 [K05766; EC 3.1.3.16, 3.1.3.48]
- PLCG2 (107524904): 1-phosphatidylinositol 4,5-bisphosphate phosphodiesterase gamma-2 [K05859; EC 3.1.4.11]
- PARD6B (107538237): partitioning defective 6 homolog beta [K06093]
- PARD6G (107541559): partitioning defective 6 homolog gamma [K06093]
- PARD6A (107542884): partitioning defective 6 homolog alpha [K06093]
- PTCH1 (107532314): protein patched homolog 1 [K06225]
- SMO (107537370): smoothened homolog [K06226]
- PPP3R1 (107545969): calcineurin subunit B type 1 [K06268]
- ILK (107540507): integrin-linked protein kinase [K06272; EC 2.7.11.1]
- PDPK1 (107533364): 3-phosphoinositide-dependent protein kinase 1 [K06276; EC 2.7.11.1]
- SEMA4D (107529175): semaphorin 4 [K06521]
- SEMA4F (107529248): semaphorin 4 [K06521]
- SEMA4B (107540387): semaphorin 4 [K06521]
- SEMA4G (107542637): semaphorin 4 [K06521]
- SEMA4A (107543733): semaphorin 4 [K06521]
- SEMA4C (107543926): semaphorin 4 [K06521]
- SEMA7A (107535166): semaphorin 7 [K06529]
- L1CAM (107538801): neural cell adhesion molecule L1 [K06550]
- PLXNC1 (107538871): plexin C [K06572]
- ABL1 (107524646): tyrosine-protein kinase ABL1 isoform X1 [K06619; EC 2.7.10.2]
- NRP1 (107525085): neuropilin 1 [K06724]
- ROBO1 (107528608): roundabout, axon guidance receptor 1 [K06753]
- ROBO2 (107528609): roundabout homolog 2 isoform X1 [K06754]
- ROBO3 (107530461): roundabout, axon guidance receptor 3 [K06755]
- DCC (107546643): netrin receptor DCC [K06765]
- NEO1 (107528447): neogenin isoform X1 [K06766]
- PLXNA1 (107525207): plexin A [K06820]
- PLXNA2 (107532940): plexin A [K06820]
- PLXNA4 (107539353): plexin A [K06820]
- PLXNA3 (107544143): plexin A [K06820]
- PLXNB1 (107529422): plexin B [K06821]
- PLXNB2 (107536065): plexin B [K06821]
- PLXNB3 (107538790): plexin B [K06821]
- SLIT1 (107542515): slit 1 [K06838]
- SLIT2 (107527109): slit 2 [K06839]
- SEMA3C (107527166): semaphorin 3 [K06840]
- SEMA3E (107527168): semaphorin 3 [K06840]
- SEMA3F (107529465): semaphorin 3 [K06840]
- SEMA3G (107534804): semaphorin 3 [K06840]
- SEMA3A (107542288): semaphorin 3 [K06840]
- SEMA3D (107542292): semaphorin 3 [K06840]
- SEMA3B (107545074): semaphorin 3 [K06840]
- SEMA5B (107527347): semaphorin 5 [K06841]
- SEMA5A (107540547): semaphorin 5 [K06841]
- SEMA6B (107525702): semaphorin 6 [K06842]
- SEMA6D (107535673): semaphorin 6 [K06842]
- SEMA6C (107539102): semaphorin 6 [K06842]
- SEMA6A (107546494): semaphorin 6 [K06842]
- NTN1 (107544507): netrin 1 [K06843]
- NTN3 (107533323): netrin 3 [K06844]
- NTN4 (107544072): netrin 4 [K06845]
- SLIT3 (107537866): slit homolog 3 protein [K06850]
- PTPN11 (107529574): tyrosine-protein phosphatase non-receptor type 11 [K07293; EC 3.1.3.48]
- NCK1 (107546111): cytoplasmic protein NCK1 [K07365]
- ABLIM2 (107524128): actin-binding LIM protein [K07520]
- ABLIM3 (107535238): actin-binding LIM protein [K07520]
- ABLIM1 (107536461): actin-binding LIM protein [K07520]
- UNC5A (107525055): netrin receptor unc-5 [K07521]
- UNC5C (107531958): netrin receptor unc-5 [K07521]
- UNC5D (107535322): netrin receptor unc-5 [K07521]
- UNC5B (107545828): netrin receptor unc-5 [K07521]
- NTNG1 (107537178): netrin-G1 [K07522]
- LRRC4C (107525482): leucine-rich repeat-containing protein 4C [K07523]
- RGS3 (107535542): regulator of G-protein signalling 3 [K07524]
- NGEF (107530737): neuronal guanine nucleotide exchange factor [K07525]
- SRGAP1 (107527130): SLIT-ROBO Rho GTPase activating protein [K07526]
- SRGAP3 (107534785): SLIT-ROBO Rho GTPase activating protein [K07526]
- SRGAP2 (107538873): SLIT-ROBO Rho GTPase activating protein [K07526]
- FES (107540399): tyrosine-protein kinase Fes/Fps [K07527; EC 2.7.10.2]
- DPYSL2 (107529887): dihydropyrimidinase-related protein 2 isoform X1 [K07528]
- DPYSL5 (107534242): dihydropyrimidinase-related protein 5 [K07529]
- RHOD (107533559): Ras homolog gene family, member D [K07530]
- RND1 (107528236): Rho family GTPase 1 [K07531]
- ARHGEF12 (107533084): rho guanine nucleotide exchange factor 12 [K07532]
- KRAS (107525258): GTPase KRas [K07827]
- NRAS (107545303): GTPase NRas [K07828]
- RRAS (107531795): ras-related protein R-Ras [K07829]
- RAC2 (107545262): ras-related C3 botulinum toxin substrate 2 [K07860]
- RAC3 (107539040): ras-related C3 botulinum toxin substrate 3 [K07861]
- CXCL12 (107532553): stromal cell-derived factor 1 [K10031]
- SHH (107524916): sonic hedgehog protein [K11988]
- MYL5 (107524124): LOW QUALITY PROTEIN: myosin light chain 5 [K12753]
- MYL9 (107542167): myosin regulatory light polypeptide 9 [K12755]
- 107544330: myosin regulatory light polypeptide 9 [K12755]
- 107535889: myosin regulatory light chain 12B [K12757]
- 107535890: myosin regulatory light polypeptide 9 [K12757]
- BMPR1B (107531931): bone morphogenetic protein receptor type-1B isoform X1 [K13578; EC 2.7.11.30]
- LRRC4 (107537338): leucine-rich repeat-containing protein 4 [K16351]
- NTNG2 (107524676): netrin-G2 [K16359]
- BMP7 (107529673): bone morphogenetic protein 7 [K16621]
- NFATC2 (107538236): nuclear factor of activated T-cells, cytoplasmic 2 isoform X1 [K17332]
- NFATC3 (107527885): nuclear factor of activated T-cells, cytoplasmic 3 isoform X1 [K17333]
- NFATC4 (107531741): nuclear factor of activated T-cells, cytoplasmic 4 [K17334]
- ROCK2 (107542396): rho-associated protein kinase 2 isoform X1 [K17388; EC 2.7.11.39]
- PRKCZ (107540144): protein kinase C zeta type [K18952; EC 2.7.11.13]
- NCK2 (107526881): cytoplasmic protein NCK2 [K19862]
- BOC (107527445): brother of CDO [K20020]
- RGMA (107525560): repulsive guidance molecule A [K23096]
